Organism: Vaccinium macrocarpon
Source: MapMan bin assignment (PLAZA 5.0)

Genes assigned to this bin (7):
vmacro21065, vmacro00037, vmacro19848, vmacro14133, vmacro06841, vmacro13502, vmacro09925

MapMan bin: Vesicle trafficking > post-Golgi trafficking > vesicle tethering > RAB-GTPase activities > D-class RAB GTPase
Identifier: 22.3.4.1.4
Parent bin: Vesicle trafficking > post-Golgi trafficking > vesicle tethering > RAB-GTPase activities
